Lipid metabolism > glycerolipid biosynthesis > phosphatidate > endoplasmic reticulum phosphatidate biosynthesis > NAD-dependent glycerol-3-phosphate dehydrogenase
Brassica napus, MapMan bin assignment (PLAZA 5.0)

Identifier: 5.2.1.2.1
Parent bin: Lipid metabolism > glycerolipid biosynthesis > phosphatidate > endoplasmic reticulum phosphatidate biosynthesis

Genes assigned to this bin (6):
- C05p59630
- A03p23320
- C04p02800
- A05p40520
- A05p02360
- C03p27850
